Mycobactin biosynthesis in Glycomyces terrestris

Class: Siderophore biosynthesis. Proteins placed by automatic annotation (unreviewed entries).

Other members. Genes: EIW28_23160 (A0A426URP5), EIW28_17855 (A0A426UUN5)
